Folate biosynthesis in Trueperella pyogenes TP6375

Genome GCF_000612055.1 (Actinomycetota); 7 of 9 orthologous groups present.

- FolE, GTP cyclohydrolase I (COG0302; EC 3.5.4.16): CQ11_RS09490 (WP_024964653.1, 187 aa)
- NIF3, GTP cyclohydrolase II (COG0327; EC 3.5.4.16): CQ11_RS01205 (WP_025295759.1, 265 aa)
- FolB, Dihydroneopterin aldolase (COG1539; EC 4.1.2.25): CQ11_RS09500 (WP_025296997.1, 280 aa)
- FolK, 7,8-dihydro-6-hydroxymethylpterin-pyrophosphokinase (COG0801; EC 2.7.6.3): CQ11_RS09500 (WP_025296997.1, 280 aa)
- FolP, Dihydropteroate synthase (COG0294; EC 2.5.1.15): CQ11_RS09495 (WP_025296996.1, 259 aa)
- FolC, Folylpolyglutamate synthase/Dihydrofolate synthase (COG0285; EC 6.3.2.12;EC 6.3.2.17): CQ11_RS02110 (WP_025295889.1, 496 aa)
- FolA, Dihydrofolate reductase (COG0262; EC 1.5.1.3): CQ11_RS10390 (WP_235172799.1, 194 aa)
Not found in this genome: FolE2 (COG1469), PhoA (COG1785)
